Polypeptide chain elongation in Phenylobacterium parvum

Class: Protein biosynthesis. Proteins placed by automatic annotation (unreviewed entries).

Other members. Genes: efp (HYN04_07650, A0A2Z3HMD3)
